Organism: Rhizopus delemar RA 99-880. Proteins placed by automatic annotation (unreviewed entries).

Sub-pathway: lanosterol from farnesyl diphosphate
Step 1 of 3: squalene synthase (EC 2.5.1.21). Genes: RO3G_05144 (I1BW59)
  2 (2E,6E)-farnesyl diphosphate + NADPH + H(+) = squalene + 2 diphosphate + NADP(+) [RHEA:32295]
  2 (2E,6E)-farnesyl diphosphate + NADH + H(+) = squalene + 2 diphosphate + NAD(+) [RHEA:32299]
Step 2 of 3: squalene monooxygenase (EC 1.14.14.17). Genes: RO3G_00920 (I1BJ36), RO3G_02215 (I1BMT1), RO3G_11081 (I1CD40)
  squalene + reduced [NADPH--hemoprotein reductase] + O2 = (S)-2,3-epoxysqualene + oxidized [NADPH--hemoprotein reductase] + H2O + H(+) [RHEA:25282]

Pathway: lanosterol biosynthesis (terpene metabolism) in Rhizopus delemar RA 99-880.
